AGORA2 Desulfovibrio desulfuricans subsp aestuarii DSM 17919 ATCC 29578: Unassigned
Organism: Desulfovibrio desulfuricans subsp aestuarii DSM 17919 ATCC 29578
5 reactions and 4 genes.

1. Propanoate:CoA ligase (AMP-forming) irreversible (r0318i)
   ATP + proton + Propionate → Propinol adenylate + Diphosphate  (cytosol)
   Genes: F461_RS0109115 or F461_RS0104310

2. Propinol Adenylate:Coa Ligase (AMP-Forming) Ec:6.2.1.17 Ec:6.2.1.1 (r0220)
   Propinol adenylate + Coenzyme A ⇌ AMP + proton + Propanoyl-CoA  (cytosol)
   Genes: F461_RS0109115 or F461_RS0104310
   MetaNetX MNXR5630

3. ATP:(R)-Glycerate 3-Phosphotransferase Ec:2.7.1.31 (r0339)
   ATP + D-glycerate → 3-Phospho-D-glycerate + ADP + proton  (cytosol)
   Genes: F461_RS0104140
   MetaNetX MNXR2756

4. Isocitrate:NADP+ Oxidoreductase (Decarboxylating) Ec:1.1.1.42 (r0422)
   Isocitrate + Nicotinamide adenine dinucleotide phosphate ⇌ oxalatosuccinate(3-) + proton + Nicotinamide adenine dinucleotide phosphate - reduced  (cytosol)
   Genes: F461_RS0109655
   KEGG R01899; MetaNetX MNXR105340

5. Oxalosuccinate:NADP+ Oxidoreductase (Decarboxylating) Ec:1.1.1.42 (r0082)
   oxalatosuccinate(3-) + proton → 2-Oxoglutarate + Carbon dioxide  (cytosol)
   Genes: F461_RS0109655
   KEGG R00268; MetaNetX MNXR105305

Genes: F461_RS0109655, F461_RS0109115, F461_RS0104310, F461_RS0104140